Heme A biosynthesis in Loktanella salsilacus

Class: Porphyrin-containing compound metabolism. Proteins placed by automatic annotation (unreviewed entries).

Sub-pathway: heme A from heme O
Step 1 of 1: heme a synthase (EC 1.17.99.9). Genes: ctaA (SAMN04488004_106208, A0A1I4EDC0)
  Fe(II)-heme o + 2 A + H2O = Fe(II)-heme a + 2 AH2 [RHEA:63388]
